Organism: Zostera marina
Source: MapMan bin assignment (PLAZA 5.0)

Genes assigned to this bin (4):
Zosma06g23260, Zosma04g26560, Zosma04g26230, Zosma01g29010

MapMan bin: Carbohydrate metabolism > oligosaccharide metabolism > galactinol synthase
Identifier: 3.4.1
Parent bin: Carbohydrate metabolism > oligosaccharide metabolism
